Arginine and proline metabolism - Takifugu rubripes (torafugu)
KEGG pathway tru00330
Organism: Takifugu rubripes (torafugu) (Eukaryotes > Animals > Fishes > other Teleostei)
Derived from the reference map by orthology, which does not show that the pathway is active here.
Class: Metabolism > Amino acid metabolism

Proline metabolism (module M00972, complete in this genome):
Step 1: L-Ornithine <=> L-Glutamate 5-semialdehyde. L-Ornithine + 2-Oxoglutarate <=> L-Glutamate 5-semialdehyde + L-Glutamate (R00667, EC 2.6.1.13). Catalysed by ornithine--oxo-acid transaminase: oat (101078588).
Step 2: L-Glutamate 5-semialdehyde <=> (S)-1-Pyrroline-5-carboxylate. L-Glutamate 5-semialdehyde <=> (S)-1-Pyrroline-5-carboxylate + H2O (R03314). Non-enzymatic.
Step 3: (S)-1-Pyrroline-5-carboxylate <=> L-Proline. L-Proline + NAD+ <=> (S)-1-Pyrroline-5-carboxylate + NADH + H+ (R01248, EC 1.5.1.2). Catalysed by pyrroline-5-carboxylate reductase: pycr3 (101061671), pycr1b (101073537), pycr1a (101075735). Alternatively: L-Proline + NADP+ <=> (S)-1-Pyrroline-5-carboxylate + NADPH + H+ (R01251, EC 1.5.1.2). Catalysed by pyrroline-5-carboxylate reductase: pycr3, pycr1b, pycr1a.
Step 4: L-Proline => (S)-1-Pyrroline-5-carboxylate. L-Proline + Quinone <=> (S)-1-Pyrroline-5-carboxylate + Hydroquinone (R01253, EC 1.5.5.2). Catalysed by proline dehydrogenase: prodhb (101068502), prodha (101078914).

Creatine pathway (module M00047, complete in this genome):
Step 1: L-Arginine <=> Guanidinoacetate. L-Arginine + Glycine <=> L-Ornithine + Guanidinoacetate (R00565, EC 2.1.4.1). Catalysed by glycine amidinotransferase: gatm (101070450).
Step 2: Guanidinoacetate => Creatine. S-Adenosyl-L-methionine + Guanidinoacetate <=> S-Adenosyl-L-homocysteine + Creatine (R01883, EC 2.1.1.2). Catalysed by guanidinoacetate N-methyltransferase: gamt (101067635).
Step 3: Creatine => Phosphocreatine. ATP + Creatine <=> ADP + Phosphocreatine (R01881, EC 2.7.3.2). Catalysed by creatine kinase: 101063048, 101063272, ckmt2a (101069967), 101074201, 101079669; creatine kinase M-type: ckmb (101076887), ckma (101077669).
Step 4: Phosphocreatine => Creatinine. Phosphocreatine <=> Creatinine + Orthophosphate (R07420). Non-enzymatic.

Proline biosynthesis, glutamate => proline (module M00015, complete in this genome):
Step 1: L-Glutamate => L-Glutamyl 5-phosphate. ATP + L-Glutamate <=> ADP + L-Glutamyl 5-phosphate (R00239, EC 2.7.2.11). Catalysed by delta-1-pyrroline-5-carboxylate synthetase: aldh18a1 (101062378), 101073205.
Step 2: L-Glutamyl 5-phosphate => L-Glutamate 5-semialdehyde. L-Glutamate 5-semialdehyde + Orthophosphate + NADP+ <=> L-Glutamyl 5-phosphate + NADPH + H+ (R03313, EC 1.2.1.41). Catalysed by delta-1-pyrroline-5-carboxylate synthetase: aldh18a1, 101073205.
Step 3: L-Glutamate 5-semialdehyde <=> (S)-1-Pyrroline-5-carboxylate. L-Glutamate 5-semialdehyde <=> (S)-1-Pyrroline-5-carboxylate + H2O (R03314). Non-enzymatic.
Step 4: (S)-1-Pyrroline-5-carboxylate <=> L-Proline. Reaction R01251 (pycr3, pycr1b, pycr1a), as in step 3 of module M00972.

Polyamine biosynthesis, arginine => ornithine => putrescine (module M00134, complete in this genome):
Step 1: L-Arginine => L-Ornithine. L-Arginine + H2O <=> L-Ornithine + Urea (R00551, EC 3.5.3.1). Catalysed by arginase: arg2 (101070711), arg1 (101071490).
Step 2: L-Ornithine => Putrescine. L-Ornithine <=> Putrescine + CO2 (R00670, EC 4.1.1.17). Catalysed by ornithine decarboxylase: 101061317, odc1 (101062075), 105419493, 105419602, 115249801, 115249802, 115249803.

GABA biosynthesis, eukaryotes, putrescine => GABA (module M00135, complete in this genome):
Step 1: Putrescine => N-Acetylputrescine. Reaction R01156. No gene is listed for this step.
Step 2: N-Acetylputrescine => N4-Acetylaminobutanal. N-Acetylputrescine + H2O + Oxygen <=> N4-Acetylaminobutanal + Ammonia + Hydrogen peroxide (R04025, EC 1.4.3.4). Catalysed by monoamine oxidase: maoa (101063937), 105416526.
Step 3: N4-Acetylaminobutanal => 4-Acetamidobutanoate. N4-Acetylaminobutanal + NAD+ + H2O <=> 4-Acetamidobutanoate + NADH + H+ (R05050, EC 1.2.1.3). Catalysed by aldehyde dehydrogenase (NAD+): aldh3a2b (101064037), aldh16a1 (101064238), 101075052, 101075274, 101077479; aldehyde dehydrogenase family 9 member A1: aldh9a1b (101062653), 101068320; aldehyde dehydrogenase family 7 member A1: aldh7a1 (101066288).
Step 4: 4-Acetamidobutanoate => 4-Aminobutanoate. Reaction R01987. No gene is listed for this step.

Polyamine biosynthesis, arginine => agmatine => putrescine => spermidine (module M00133, partly present):
Step 1: L-Arginine => Agmatine. Reaction R00566. No gene is listed for this step.
Step 2: Agmatine => Putrescine. Reaction R01157. No gene is listed for this step.
Step 3: New starting compound: S-Adenosyl-L-methionine => S-Adenosylmethioninamine. S-Adenosyl-L-methionine + H+ <=> S-Adenosylmethioninamine + CO2 (R00178, EC 4.1.1.50). Catalysed by S-adenosylmethionine decarboxylase: amd1 (101072515).
Step 4: S-Adenosylmethioninamine + Putrescine => Spermidine. S-Adenosylmethioninamine + Putrescine <=> 5'-Methylthioadenosine + Spermidine (R01920, EC 2.5.1.16). Catalysed by spermidine synthase: srm (101078452).

Further reactions:
* L-Glutamate 5-semialdehyde => L-Glutamate. L-Glutamate 5-semialdehyde + NADP+ + H2O <=> L-Glutamate + NADPH + H+ (R13148, EC 1.2.1.88). Catalysed by 1-pyrroline-5-carboxylate dehydrogenase: aldh4a1 (101072521).
* L-Arginine => N(omega)-Hydroxyarginine. L-Arginine + Oxygen + NADPH + H+ <=> N(omega)-Hydroxyarginine + NADP+ + H2O (R00558, EC 1.14.13.39). Catalysed by nitric-oxide synthase, brain: nos1 (101066909).
* N(omega)-Hydroxyarginine => Nitric oxide. NADPH + 2 N(omega)-Hydroxyarginine + 2 Oxygen + H+ <=> NADP+ + 2 Nitric oxide + 2 L-Citrulline + 2 H2O (R00111, EC 1.14.13.39). Catalysed by nitric-oxide synthase, brain: nos1.
* 4-Guanidinobutanoate <=> 4-Aminobutanoate. 4-Guanidinobutanoate + H2O <=> 4-Aminobutanoate + Urea (R01990, EC 3.5.3.7). Catalysed by taurocyamine/4-guanidinobutanoate/3-guanidinopropanoate hydrolase: agmat (105419112).
* 4-Aminobutanoate => 4-Guanidinobutanoate. L-Arginine + 4-Aminobutanoate <=> L-Ornithine + 4-Guanidinobutanoate (R01989, EC 2.1.4.1). Catalysed by glycine amidinotransferase: gatm.
* 4-Aminobutanoate => Homocarnosine. Homocarnosine + H2O <=> 4-Aminobutanoate + L-Histidine (R01992, EC 3.4.13.18). Catalysed by cytosolic nonspecific dipeptidase: cndp2 (101066809).
* Putrescine => 4-Aminobutyraldehyde. Putrescine + Oxygen + H2O <=> 4-Aminobutyraldehyde + Ammonia + Hydrogen peroxide (R01151, EC 1.4.3.22). Catalysed by diamine oxidase: aoc1 (101078662).
* 4-Aminobutyraldehyde => 4-Aminobutanoate. 4-Aminobutyraldehyde + NADP+ + H2O <=> 4-Aminobutanoate + NADPH + H+ (R01986, EC 1.2.1.3). Catalysed by aldehyde dehydrogenase (NAD+): aldh3a2b, aldh16a1, 101075052, 101075274, 101077479; aldehyde dehydrogenase family 9 member A1: aldh9a1b, 101068320; aldehyde dehydrogenase family 7 member A1: aldh7a1.
* 4-Aminobutyraldehyde => 4-Aminobutanoate. 4-Aminobutyraldehyde + NAD+ + H2O <=> 4-Aminobutanoate + NADH + H+ (R02549, EC 1.2.1.3). Catalysed by aldehyde dehydrogenase (NAD+): aldh3a2b, aldh16a1, 101075052, 101075274, 101077479; aldehyde dehydrogenase family 9 member A1: aldh9a1b, 101068320; aldehyde dehydrogenase family 7 member A1: aldh7a1.
* Putrescine => N-Acetylputrescine. Acetyl-CoA + Putrescine <=> CoA + N-Acetylputrescine (R01154, EC 2.3.1.57). Catalysed by diamine N-acetyltransferase: sat2b (101067944), sat1 (101068160), 101073899, 115250648.
* S-Adenosylmethioninamine + Spermidine => Spermine. S-Adenosylmethioninamine + Spermidine <=> 5'-Methylthioadenosine + Spermine (R02869, EC 2.5.1.22). Catalysed by spermine synthase: sms (101072716).
* Spermine => Spermidine. Spermine + Oxygen + H2O <=> Spermidine + 3-Aminopropanal + Hydrogen peroxide (R09076, EC 1.5.3.16). Catalysed by spermine oxidase: smox (101071609).
* L-Glutamate 5-semialdehyde => L-Glutamate. L-Glutamate 5-semialdehyde + NAD+ + H2O <=> L-Glutamate + NADH + H+ (R00245, EC 1.2.1.88). Catalysed by 1-pyrroline-5-carboxylate dehydrogenase: aldh4a1.
* (S)-1-Pyrroline-5-carboxylate => L-Glutamate. (S)-1-Pyrroline-5-carboxylate + NAD+ + 2 H2O <=> L-Glutamate + NADH + H+ (R00707, EC 1.2.1.88). Catalysed by 1-pyrroline-5-carboxylate dehydrogenase: aldh4a1.
* L-Proline => Hydroxyproline. L-Proline + 2-Oxoglutarate + Oxygen <=> Hydroxyproline + Succinate + CO2 (R01252, EC 1.14.11.2). Catalysed by prolyl 4-hydroxylase: p4ha3 (101064031), p4ha1b (101066030), 101071700, p4ha2 (101075755).
* Hydroxyproline => L-1-Pyrroline-3-hydroxy-5-carboxylate. Hydroxyproline + Quinone <=> L-1-Pyrroline-3-hydroxy-5-carboxylate + Hydroquinone (R03295, EC 1.5.5.3). Catalysed by hydroxyproline dehydrogenase: prodh2 (101078218).
* L-1-Pyrroline-3-hydroxy-5-carboxylate => Hydroxyproline. Hydroxyproline + NAD+ <=> L-1-Pyrroline-3-hydroxy-5-carboxylate + NADH + H+ (R03291, EC 1.5.1.2). Catalysed by pyrroline-5-carboxylate reductase: pycr3, pycr1b, pycr1a.
* L-1-Pyrroline-3-hydroxy-5-carboxylate => Hydroxyproline. Hydroxyproline + NADP+ <=> L-1-Pyrroline-3-hydroxy-5-carboxylate + NADPH + H+ (R03293, EC 1.5.1.2). Catalysed by pyrroline-5-carboxylate reductase: pycr3, pycr1b, pycr1a.
* L-4-Hydroxyglutamate semialdehyde => L-erythro-4-Hydroxyglutamate. L-erythro-4-Hydroxyglutamate + NADH + H+ <=> L-4-Hydroxyglutamate semialdehyde + NAD+ + H2O (R05051, EC 1.2.1.88). Catalysed by 1-pyrroline-5-carboxylate dehydrogenase: aldh4a1.
* L-erythro-4-Hydroxyglutamate => (4R)-4-Hydroxy-2-oxoglutarate. L-erythro-4-Hydroxyglutamate + 2-Oxoglutarate <=> (4R)-4-Hydroxy-2-oxoglutarate + L-Glutamate (R05052, EC 2.6.1.1). Catalysed by aspartate aminotransferase, cytoplasmic: got1 (101067450), 101072642; aspartate aminotransferase, mitochondrial: got2 (101061054).
* (4R)-4-Hydroxy-2-oxoglutarate => Glyoxylate + Pyruvate. (4R)-4-Hydroxy-2-oxoglutarate <=> Pyruvate + Glyoxylate (R00471, EC 4.1.3.16). Catalysed by 4-hydroxy-2-oxoglutarate aldolase: hoga1 (101061435).
* L-1-Pyrroline-3-hydroxy-5-carboxylate => L-erythro-4-Hydroxyglutamate. L-1-Pyrroline-3-hydroxy-5-carboxylate + NAD+ + 2 H2O <=> L-erythro-4-Hydroxyglutamate + NADH + H+ (R04444, EC 1.2.1.88). Catalysed by 1-pyrroline-5-carboxylate dehydrogenase: aldh4a1.
* L-1-Pyrroline-3-hydroxy-5-carboxylate => L-erythro-4-Hydroxyglutamate. L-1-Pyrroline-3-hydroxy-5-carboxylate + NADP+ + 2 H2O <=> L-erythro-4-Hydroxyglutamate + NADPH + H+ (R04445, EC 1.2.1.88). Catalysed by 1-pyrroline-5-carboxylate dehydrogenase: aldh4a1.
* D-Proline => 1-Pyrroline-2-carboxylate. D-Proline + Oxygen <=> 1-Pyrroline-2-carboxylate + Hydrogen peroxide (R02894, EC 1.4.3.3). Catalysed by D-amino-acid oxidase: dao (101077517).
* Peptide => L-Proline. Peptide + H2O <=> L-Proline + Peptide (R00135, EC 3.4.11.5). Catalysed by cytosol aminopeptidase: lap3 (101064490).
* trans-3-Hydroxy-L-proline => 1-Pyrroline-2-carboxylate. trans-3-Hydroxy-L-proline <=> 1-Pyrroline-2-carboxylate + H2O (R04374, EC 4.2.1.77). Catalysed by trans-L-3-hydroxyproline dehydratase: l3hypdh (101066682).

Modules complete in this genome:
* Polyamine biosynthesis, arginine => ornithine => putrescine (M00134)
* GABA biosynthesis, eukaryotes, putrescine => GABA (M00135)
* Creatine pathway (M00047)
* Proline biosynthesis, glutamate => proline (M00015)
* Proline degradation, proline => glutamate (M00970)
* Proline metabolism (M00972)
